Organism: Simiduia agarivorans SA1 = DSM 21679. Proteins placed by automatic annotation (unreviewed entries).

Sub-pathway: ADP-L-glycero-beta-D-manno-heptose from D-glycero-beta-D-manno-heptose 7-phosphate
Step 1 of 4: D-glycero-beta-D-manno-heptose-7-phosphate kinase (EC 2.7.1.167); D-glycero-beta-D-manno-heptose 1-phosphate adenylyltransferase (EC 2.7.7.70). Genes: hldE (M5M_13665, K4KP32)
  D-glycero-beta-D-manno-heptose 7-phosphate + ATP = D-glycero-beta-D-manno-heptose 1,7-bisphosphate + ADP + H(+) [RHEA:27473]
  D-glycero-beta-D-manno-heptose 1-phosphate + ATP + H(+) = ADP-D-glycero-beta-D-manno-heptose + diphosphate [RHEA:27465]

Pathway: ADP-L-glycero-beta-D-manno-heptose biosynthesis (nucleotide-sugar biosynthesis) in Simiduia agarivorans SA1 = DSM 21679.
